Aromatic amino acid biosynthesis in Pseudoduganella albidiflava DSM 17472

Genome GCF_004322755.1 (Betaproteobacteria); 17 of 23 orthologous groups present.

- AroG1, 3-deoxy-D-arabino-heptulosonate 7-phosphate (DAHP) synthase (COG0722; EC 2.5.1.54): EYF70_RS02735 (WP_131144027.1, 352 aa), EYF70_RS22865 (WP_131147450.1, 352 aa)
  D-erythrose 4-phosphate + phosphoenolpyruvate + H2O = 7-phospho-2-dehydro-3-deoxy-D-arabino-heptonate + phosphate
- AroB, 3-dehydroquinate synthetase (COG0337; EC 4.2.3.4): EYF70_RS26565 (WP_307722151.1, 539 aa)
  7-phospho-2-dehydro-3-deoxy-D-arabino-heptonate = 3-dehydroquinate + phosphate
- AroQ, 3-dehydroquinate dehydratase (COG0757; EC 4.2.1.10): EYF70_RS02190 (WP_131143933.1, 145 aa)
  3-dehydroquinate = 3-dehydroshikimate + H2O
- AroE, Shikimate 5-dehydrogenase (COG0169; EC 1.1.1.25): EYF70_RS02230 (WP_131148849.1, 286 aa)
  shikimate + NADP(+) = 3-dehydroshikimate + NADPH + H(+)
- AroK, Shikimate kinase (COG0703; EC 2.7.1.71): EYF70_RS26565 (WP_307722151.1, 539 aa)
  shikimate + ATP = 3-phosphoshikimate + ADP + H(+)
- AroA, 5-enolpyruvylshikimate-3-phosphate synthase (COG0128; EC 2.5.1.19): EYF70_RS21370 (WP_131147205.1, 450 aa)
  3-phosphoshikimate + phosphoenolpyruvate = 5-O-(1-carboxyvinyl)-3-phosphoshikimate + phosphate
- AroC, Chorismate synthase (COG0082; EC 4.2.3.5): EYF70_RS13660 (WP_131145898.1, 367 aa)
  5-O-(1-carboxyvinyl)-3-phosphoshikimate = chorismate + phosphate
- PheA, Chorismate mutase (COG1605; EC 5.4.99.5): EYF70_RS21385 (WP_131147207.1, 357 aa)
  chorismate = prephenate
- PheA2, Prephenate dehydratase (COG0077; EC 4.2.1.51): EYF70_RS21385 (WP_131147207.1, 357 aa)
  prephenate + H(+) = 3-phenylpyruvate + CO2 + H2O
- TyrA, Prephenate dehydrogenase (COG0287; EC 1.3.1.12): EYF70_RS21375 (WP_174800422.1, 307 aa)
  prephenate + NAD(+) = 3-(4-hydroxyphenyl)pyruvate + CO2 + NADH
- TrpE, Anthranilate/para-aminobenzoate synthases component I (COG0147): EYF70_RS25055 (WP_131147815.1, 498 aa), EYF70_RS28410 (WP_229420605.1, 618 aa)
- PabA, Anthranilate/para-aminobenzoate synthase component II (glutamine amidotransferase) (COG0512): EYF70_RS25060 (WP_131147816.1, 194 aa)
- TrpD, Anthranilate phosphoribosyltransferase glycosyltransferase domain (COG0547; EC 2.4.2.18): EYF70_RS02740 (WP_307722117.1, 296 aa), EYF70_RS25065 (WP_131147817.1, 345 aa)
  N-(5-phospho-beta-D-ribosyl)anthranilate + diphosphate = 5-phospho-alpha-D-ribose 1-diphosphate + anthranilate
- TrpF, Phosphoribosylanthranilate isomerase (COG0135; EC 5.3.1.24): EYF70_RS05325 (WP_229420712.1, 224 aa)
  N-(5-phospho-beta-D-ribosyl)anthranilate = 1-(2-carboxyphenylamino)-1-deoxy-D-ribulose 5-phosphate
- TrpC, Indole-3-glycerol phosphate synthase (COG0134; EC 4.1.1.48): EYF70_RS25075 (WP_131147819.1, 266 aa)
  1-(2-carboxyphenylamino)-1-deoxy-D-ribulose 5-phosphate + H(+) = (1S,2R)-1-C-(indol-3-yl)glycerol 3-phosphate + CO2 + H2O
- TrpA, Tryptophan synthase alpha chain (COG0159; EC 4.2.1.20): EYF70_RS05335 (WP_131144483.1, 265 aa)
  (1S,2R)-1-C-(indol-3-yl)glycerol 3-phosphate + L-serine = D-glyceraldehyde 3-phosphate + L-tryptophan + H2O
- TrpB, Tryptophan synthase beta chain (COG0133; EC 4.2.1.20): EYF70_RS05330 (WP_131144482.1, 413 aa)
  (1S,2R)-1-C-(indol-3-yl)glycerol 3-phosphate + L-serine = D-glyceraldehyde 3-phosphate + L-tryptophan + H2O
Not found in this genome: AroGA (COG2876), AroG2 (COG3200), AroD (COG0710), AroK2 (COG1685), AroH (COG4401), TrpB2 (COG1350)
